Macrococcus sp. 19Msa0966
=========================

Carbohydrate-active enzymes of this genome, by CAZy family (locus or protein name [GenBank protein]).
Taxonomy ID: 2875770
Lineage: cellular organisms; Bacteria; Bacillati; Bacillota; Bacilli; Caryophanales; Staphylococcaceae; Macrococcus; unclassified Macrococcus
Glycoside Hydrolases (GH) in 12 proteins; GlycosylTransferases (GT) in 27 proteins; Carbohydrate Esterases (CE) in 2 proteins; Carbohydrate-Binding Modules (CBM) in 5 proteins

GH3 (1): LAU41_07160 (NagZ) (fragment) [UBH07805.1]
GH13 (3): LAU41_00900 [UBH08766.1]; LAU41_02060 [UBH08986.1]; LAU41_11600 (TreC) [UBH08576.1]
GH32 (1): LAU41_02365 [UBH09034.1]
GH73 (3): LAU41_03960 [UBH09335.1]; LAU41_11805 [UBH09804.1]; LAU41_08340 [UBH08032.1]
GHnc (2): LAU41_03670 [UBH09277.1]; LAU41_04725 [UBH09483.1]
GT2 (5): LAU41_05160 (PgaC) [UBH09567.1]; LAU41_03985 [UBH09340.1]; LAU41_04040 [UBH09351.1]; LAU41_05020 [UBH09540.1]; LAU41_04000 [UBH09343.1]
GT4 (9): LAU41_04090 [UBH09361.1]; LAU41_10765 [UBH08440.1]; LAU41_04005 [UBH09344.1]; LAU41_10775 (GtfA) [UBH08442.1]; LAU41_04030 [UBH09349.1]; LAU41_04085 [UBH09360.1]; LAU41_06095 (BshA) [UBH07610.1]; LAU41_03975 [UBH09338.1]; LAU41_04050 [UBH09353.1]
GT5 (1): LAU41_04695 [UBH09477.1]
GT8 (3): LAU41_10770 (GtfB) [UBH08441.1]; LAU41_10805 (fragment) [UBH08445.1]; LAU41_10800 (fragment) [UBH08444.1]
GT26 (1): LAU41_03605 [UBH09264.1]
GT28 (2): LAU41_03860 [UBH09315.1]; LAU41_05900 [UBH09721.1]
GT35 (1): LAU41_04700 [UBH09478.1]
GT51 (3): LAU41_08020 [UBH07970.1]; LAU41_06055 [UBH07602.1]; LAU41_09390 [UBH08193.1]
GT119 (2): LAU41_04405 [UBH09421.1]; LAU41_10370 [UBH08373.1]
CE4 (1): LAU41_05165 (IcaB) [UBH09568.1]
CE9 (1): LAU41_09540 (NagA) [UBH08222.1]
CBM48+GH13 (2): LAU41_04680 (GlgB) [UBH09474.1]; LAU41_04675 (PulA) [UBH09473.1]
CBM50 (1): LAU41_06235 [UBH07637.1]
CBM50+CBM50 (1): LAU41_03090 [UBH09169.1]
CBM50+CBM50+CBM50 (1): LAU41_10855 [UBH08451.1]